Carbohydrate-active enzymes of one genome, by CAZy family (locus or protein name [GenBank protein]).
Glycoside Hydrolases (GH) in 11 proteins; GlycosylTransferases (GT) in 28 proteins; Polysaccharide Lyases (PL) in 2 proteins; Carbohydrate Esterases (CE) in 2 proteins; Carbohydrate-Binding Modules (CBM) in 6 proteins

GH1 (1): GBS222_0664 [CCO74436.1]
GH2 (1): GBS222_0572 [CCO74355.1]
GH23 (1): GBS222_0896 [CCO74637.1]
GH25 (1): GBS222_0628 [CCO74405.1]
GH32 (1): GBS222_1417 (ScrB) [CCO75092.1]
GH73 (2): GBS222_1572 [CCO75231.1]; GBS222_0245 [CCO74074.1]
GH77 (1): GBS222_1188 (MalQ) [CCO74887.1]
GHnc (1): GBS222_1739 [CCO75375.1]
GT1 (2): GBS222_0999 (fragment) [CCO74724.1]; GBS222_1000 (CpsF) (fragment) [CCO74725.1]
GT2 (10): GBS222_1165 [CCO74866.1]; GBS222_0997 (CpsI) [CCO74722.1]; GBS222_0378 [CCO74194.1]; GBS222_1164 [CCO74865.1]; GBS222_1161 [CCO74862.1]; GBS222_1172 [CCO74873.1]; GBS222_1227 [CCO74915.1]; GBS222_0996 (CpsI) [CCO74721.1]; GBS222_1171 [CCO74872.1]; GBS222_1286 [CCO74969.1]
GT4 (4): GBS222_0583 [CCO74361.1]; GBS222_0584 [CCO74362.1]; GBS222_1173 (RgpaC) [CCO74874.1]; GBS222_1160 [CCO74861.1]
GT5 (1): GBS222_0727 (GlgA) [CCO74491.1]
GT8 (2): GBS222_1207 [CCO74899.1]; GBS222_1209 [CCO74900.1]
GT28 (1): GBS222_0454 (MurG) [CCO74253.1]
GT35 (1): GBS222_1187 (GlgP) [CCO74886.1]
GT51 (3): GBS222_1672 (Pbp2A) [CCO75312.1]; GBS222_0308 [CCO74132.1]; GBS222_0060 [CCO73906.1]
GT101 (1): GBS222_1205 [CCO74898.1]
GT113 (1): GBS222_1210 [CCO74901.1]
GT119 (2): GBS222_0634 [CCO74410.1]; GBS222_0519 [CCO74316.1]
PL12 (1): GBS222_1564 [CCO75228.1]
CE4 (1): GBS222_0695 [CCO74462.1]
CE9 (1): GBS222_0027 (NagA) [CCO73877.1]
CBM41+CBM48+GH13 (1): GBS222_0723 (PulA) [CCO74488.1]
CBM48+GH13 (1): GBS222_0724 (GlgB) [CCO74489.1]
CBM50 (2): GBS222_0182 (SiP) [CCO74018.1]; GBS222_1740 [CCO75376.1]
CBM70+PL8 (1): GBS222_1026 (HylB) [CCO74748.1]

Name of this entry: Streptococcus agalactiae 2-22.